Organism: Fragaria vesca
Source: MapMan bin assignment (PLAZA 5.0)

Genes assigned to this bin (1):
- FvH4_2g36970

MapMan bin: Lipid metabolism > phytosterol biosynthesis > phytosterol C4-demethylation complex > 3-beta hydroxysteroid dehydrogenase component CSD
Identifier: 5.5.2.3
Parent bin: Lipid metabolism > phytosterol biosynthesis > phytosterol C4-demethylation complex
